(R,R)-butane-2,3-diol biosynthesis in Pyrenophora seminiperda CCB06

Class: Polyol metabolism. Proteins placed by automatic annotation (unreviewed entries).

Sub-pathway: (R,R)-butane-2,3-diol from pyruvate
Step 2 of 3: acetolactate decarboxylase (EC 4.1.1.5). Genes: GMOD_00004418 (A0A3M7M179)
  (2S)-2-acetolactate + H(+) = (R)-acetoin + CO2 [RHEA:21580]
